L-histidine degradation into L-glutamate in Chitinophaga tropicalis

Class: Amino-acid degradation. Proteins placed by automatic annotation (unreviewed entries).

Sub-pathway: N-formimidoyl-L-glutamate from L-histidine
Step 1 of 3: histidine ammonia-lyase (EC 4.3.1.3). Genes: hutH (GO493_17640, A0A7K1U6W2)
  L-histidine = trans-urocanate + NH4(+) [RHEA:21232]
Step 2 of 3: urocanate hydratase (EC 4.2.1.49). Genes: hutU (GO493_17635, A0A7K1U6W6)
  4-imidazolone-5-propanoate = trans-urocanate + H2O [RHEA:13101]

Sub-pathway: L-glutamate from N-formimidoyl-L-glutamate (hydrolase route)
Step 1 of 1: formimidoylglutamase (EC 3.5.3.8). Genes: hutG (GO493_17620, A0A7K1U6V9)
  N-formimidoyl-L-glutamate + H2O = formamide + L-glutamate [RHEA:22492]
